# Longevity regulating pathway - multiple species - Mus pahari (shrew mouse)
KEGG pathway mpah04213
Organism: Mus pahari (shrew mouse) (Eukaryotes > Animals > Mammals > Rodents)
Genes are placed on KEGG's reference pathway by orthology. The organism may not use every step.
Class: Organismal Systems > Aging

Aging is a complex process of accumulation of molecular, cellular, and organ damage, leading to loss of function and increased vulnerability to disease and death. Despite the complexity of aging, recent work has shown that dietary restriction (DR) and genetic down-regulation of nutrient-sensing pathways, namely IIS (insulin/insulin-like growth factor signalling) and TOR (target-of- rapamycin) can substantially increase healthy life span of laboratory model organisms. These nutrient signaling pathways are conserved in various organisms. In worms, flies, and mammals, DR reduces signalling through IIS/TOR pathways, deactivating the PI3K/Akt/TOR intracellular signalling cascade and consequently activating the antiaging FOXO family transcription factor(s). In yeast, the effects of DR on life- span extension are associated with reduced activities of the TOR/Sch9 and Ras/PKA pathways and require the serine-threonine kinase Rim15 and transcription factors Gis1 and Msn2/4. These transcription factors (FOXO, DAF-16, Gis1, and Msn2/4) transactivate genes involved in resistance to oxidative stress, energy metabolism, DNA damage repair, glucose metabolism, autophagy and protection of proteins by chaperones.

## Interactions and regulation (reference wiring, genes placed by orthology)
Key: -> activation, -| inhibition, => induced expression, =| repressed expression, --- binding, -+- dissociation, ..> indirect effect, -/- lost interaction, ... state change.
110326410 [INS]/110333420 [INS] -> Insr
Insr -> Irs1/Irs2/Irs4
Irs1/Irs2/Irs4 -> Pik3ca group (Pik3ca, Pik3cd, Pik3cb, Pik3r3, Pik3r1, Pik3r2)
Pik3ca group -> Phosphatidylinositol-3,4,5-trisphosphate
Phosphatidylinositol-3,4,5-trisphosphate -> Akt2/Akt3/Akt1
Akt2/Akt3/Akt1 -> Adcy1 group (Adcy1, Adcy2, Adcy3, Adcy4, Adcy5, Adcy6, Adcy7, Adcy8, Adcy9)
Akt2/Akt3/Akt1 -| Foxo1/Foxo3 (phosphorylation)
Akt2/Akt3/Akt1 -> Mtor/Rptor/Akt1s1 (phosphorylation)
Akt2/Akt3/Akt1 -> Prkaa2 group (Prkaa2, Prkaa1, Prkab1, Prkab2, Prkag2, Prkag3, Prkag1) (indirect effect)
Adcy1 group -> 3',5'-Cyclic AMP
3',5'-Cyclic AMP -> Prkacb/Prkaca
Prkacb/Prkaca -| Foxo1/Foxo3 (phosphorylation)
Foxo1/Foxo3 => Sod2; Cat; Atg5
Prkaa2 group -| Mtor/Rptor/Akt1s1
Mtor/Rptor/Akt1s1 -> Rps6kb2/Rps6kb1 (phosphorylation)
Igf1 -> Igf1r
Igf1r -> Hras group (Hras, Kras, Nras, 110318967 [HRAS], 110333346 [HRAS], 110338480 [HRAS])
Hras group -> Pik3ca group
Igf1/110326410 [INS]/110333420 [INS] -> Igf1r
Igf1r -> Irs1; Pik3ca group
Irs1 -> Pik3ca group
Akt2/Akt3/Akt1 -| Foxo3 (phosphorylation)
Akt2/Akt3/Akt1 -> Mtor/Rptor (phosphorylation)
Foxo3 => Sod2/Sod1; Hspa2 group (Hspa2, Hspa8, Hspa1l, Cryab, 110335998 [HSPA1_6_8])
Mtor/Rptor -> Rps6kb2/Rps6kb1 (phosphorylation)
Mtor/Rptor -| Eif4ebp2
Eif4ebp2 => Sod2/Sod1; Hspa2 group
Sirt1 -> Foxo1/Foxo3
Prkaa2 group -| Mtor/Rptor
Hdac1/Hdac2 -| Sirt1 (indirect effect)
Insr -> Irs1; Pik3ca/Pik3cd/Pik3cb
Irs1 -> Pik3ca/Pik3cd/Pik3cb
Pik3ca/Pik3cd/Pik3cb -> Phosphatidylinositol-3,4,5-trisphosphate
Rps6kb2/Rps6kb1 -| Foxa2
Foxa2 => Sod2; Cat
Foxo3 => Sod2; Cat
Sirt1 -> Foxo3

## Genes
Pik3ca (110319750): phosphatidylinositol 4,5-bisphosphate 3-kinase catalytic subunit alpha isoform isoform X1 [K00922; EC 2.7.1.153]
Pik3cd (110323448): phosphatidylinositol 4,5-bisphosphate 3-kinase catalytic subunit delta isoform isoform X1 [K00922; EC 2.7.1.153]
Pik3cb (110327251): phosphatidylinositol 4,5-bisphosphate 3-kinase catalytic subunit beta isoform isoform X1 [K00922; EC 2.7.1.153]
Pik3r3 (110322865): phosphatidylinositol 3-kinase regulatory subunit gamma isoform X1 [K02649]
Pik3r1 (110328811): phosphatidylinositol 3-kinase regulatory subunit alpha isoform X1 [K02649]
Pik3r2 (110336420): phosphatidylinositol 3-kinase regulatory subunit beta [K02649]
110318967: GTPase HRas-like isoform X1 [K02833]
Hras (110319567): GTPase HRas [K02833]
110333346: GTPase HRas-like [K02833]
110338480: GTPase HRas-like [K02833]
Hspa2 (110324477): heat shock-related 70 kDa protein 2 [K03283]
Hspa8 (110327293): heat shock cognate 71 kDa protein [K03283]
Hspa1l (110335695): heat shock 70 kDa protein 1-like [K03283]
110335998: heat shock 70 kDa protein 1A [K03283]
Clpb (110321704): ATP-dependent Clp protease ATP-binding subunit ClpB [K03695]
Cat (110319293): catalase [K03781; EC 1.11.1.6]
Prkacb (110320995): cAMP-dependent protein kinase catalytic subunit beta isoform X1 [K04345; EC 2.7.11.11]
Prkaca (110337220): cAMP-dependent protein kinase catalytic subunit alpha isoform X1 [K04345; EC 2.7.11.11]
Akt2 (110317258): RAC-beta serine/threonine-protein kinase isoform X1 [K04456; EC 2.7.11.1]
Akt3 (110322284): RAC-gamma serine/threonine-protein kinase [K04456; EC 2.7.11.1]
Akt1 (110324386): RAC-alpha serine/threonine-protein kinase isoform X1 [K04456; EC 2.7.11.1]
110326410: insulin-2 [K04526]
110333420: insulin-1 [K04526]
Insr (110336317): insulin receptor isoform X1 [K04527; EC 2.7.10.1]
Sod2 (110338019): superoxide dismutase [Mn], mitochondrial isoform X1 [K04564; EC 1.15.1.1]
Sod1 (110329810): superoxide dismutase [Cu-Zn] [K04565; EC 1.15.1.1]
Rps6kb2 (110315992): ribosomal protein S6 kinase beta-2 [K04688; EC 2.7.11.1]
Rps6kb1 (110331448): ribosomal protein S6 kinase beta-1 isoform X1 [K04688; EC 2.7.11.1]
Igf1r (110324292): insulin-like growth factor 1 receptor isoform X1 [K05087; EC 2.7.10.1]
Igf1 (110326668): insulin-like growth factor I isoform X1 [K05459]
Hdac1 (110322864): histone deacetylase 1 [K06067; EC 3.5.1.98]
Hdac2 (110326229): histone deacetylase 2 [K06067; EC 3.5.1.98]
Irs2 (110336729): insulin receptor substrate 2 [K07187]
Prkaa2 (110323060): 5'-AMP-activated protein kinase catalytic subunit alpha-2 isoform X1 [K07198; EC 2.7.11.31]
Prkaa1 (110328784): 5'-AMP-activated protein kinase catalytic subunit alpha-1 isoform X1 [K07198; EC 2.7.11.31]
Prkab1 (110312867): 5'-AMP-activated protein kinase subunit beta-1 [K07199]
Prkab2 (110320445): 5'-AMP-activated protein kinase subunit beta-2 [K07199]
Prkag2 (110315523): 5'-AMP-activated protein kinase subunit gamma-2 isoform X1 [K07200]
Prkag3 (110322106): 5'-AMP-activated protein kinase subunit gamma-3 isoform X1 [K07200]
Prkag1 (110334696): 5'-AMP-activated protein kinase subunit gamma-1 isoform X1 [K07200]
Foxo1 (110319907): forkhead box protein O1 [K07201]
Mtor (110323363): serine/threonine-protein kinase mTOR [K07203; EC 2.7.11.1]
Rptor (110331504): regulatory-associated protein of mTOR isoform X1 [K07204]
Kras (110316221): GTPase KRas isoform X1 [K07827]
Nras (110320340): GTPase NRas [K07828]
Foxa2 (110318797): hepatocyte nuclear factor 3-beta isoform X1 [K08035]
Adcy1 (110330584): adenylate cyclase type 1 [K08041; EC 4.6.1.1]
Adcy2 (110328764): adenylate cyclase type 2 [K08042; EC 4.6.1.1]
Adcy3 (110324646): adenylate cyclase type 3 [K08043; EC 4.6.1.1]
Adcy4 (110325439): adenylate cyclase type 4 [K08044; EC 4.6.1.1]
Adcy5 (110329393): adenylate cyclase type 5 [K08045; EC 4.6.1.1]
Adcy6 (110334500): adenylate cyclase type 6 isoform X1 [K08046; EC 4.6.1.1]
Adcy7 (110337453): adenylate cyclase type 7 [K08047; EC 4.6.1.1]
Adcy8 (110334612): adenylate cyclase type 8 isoform X1 [K08048; EC 4.6.1.1]
Adcy9 (110329624): adenylate cyclase type 9 isoform X1 [K08049; EC 4.6.1.1]
Atg5 (110326534): autophagy protein 5 isoform X1 [K08339]
Foxo3 (110326428): forkhead box protein O3 [K09408]
Cryab (110327474): alpha-crystallin [K09542]
Sirt1 (110326468): NAD-dependent protein deacetylase sirtuin-1 isoform X1 [K11411; EC 2.3.1.286]
Irs1 (110321270): insulin receptor substrate 1 [K16172]
Akt1s1 (110324411): proline-rich AKT1 substrate 1 isoform X1 [K16184]
Irs4 (110313986): insulin receptor substrate 4 [K17446]
Eif4ebp2 (110326431): eukaryotic translation initiation factor 4E binding protein 2 [K18644]
